Flp/Tad pili in Borreliella burgdorferi B31

Genome GCF_000008685.2 (Spirochaetota); 1 of 12 orthologous groups present.

- TadD, Flp/Tad pilus assembly pilotin TadD, contains TPR repeats (COG5010): BB_RS02720 (WP_002657002.1, 175 aa)
Not found in this genome: CpaA (COG4960), CpaB (COG3745), CpaC (COG4964), CpaE (COG4963), CpaF (COG4962), Flp (COG3847), RcpB (COG6008), TadB (COG4965), TadC (COG2064), TadE (COG4961), TadF (COG6007)
